Pyridoxine 5'-phosphate biosynthesis in Streptomyces griseus subsp. griseus NBRC 13350

Class: Cofactor biosynthesis. Proteins placed by automatic annotation (unreviewed entries).

Sub-pathway: pyridoxine 5'-phosphate from D-erythrose 4-phosphate
Step 3 of 5: phosphoserine transaminase (EC 2.6.1.52). Genes: serC (SGR_3109, B1VKR0)
  O-phospho-L-serine + 2-oxoglutarate = 3-phosphooxypyruvate + L-glutamate [RHEA:14329]
  4-(phosphooxy)-L-threonine + 2-oxoglutarate = (R)-3-hydroxy-2-oxo-4-phosphooxybutanoate + L-glutamate [RHEA:16573]
